Propanoyl-CoA degradation in Pelagomonas calceolata

Class: Metabolic intermediate metabolism. Proteins placed by automatic annotation (unreviewed entries).

Sub-pathway: succinyl-CoA from propanoyl-CoA
Step 1 of 3: propionyl-CoA carboxylase (EC 6.4.1.3). Genes: PECAL_4P20630 (A0A8J2SU38)
  propanoyl-CoA + hydrogencarbonate + ATP = (S)-methylmalonyl-CoA + ADP + phosphate + H(+) [RHEA:23720]
